Sphingolipid metabolism in Fusarium flagelliforme

Class: Lipid metabolism. Proteins placed by automatic annotation (unreviewed entries).

Member: sphingolipid 4-desaturase (EC 1.14.19.17). Genes: FIE12Z_7480 (A0A395MLR5)
  an N-acylsphinganine + 2 Fe(II)-[cytochrome b5] + O2 + 2 H(+) = an N-acylsphing-4-enine + 2 Fe(III)-[cytochrome b5] + 2 H2O [RHEA:46544]
Other members. Genes: FIE12Z_9312 (A0A395MGP0), FIE12Z_4211 (A0A395MV22), FIE12Z_561 (A0A395N584)
